Asparagine biosynthesis in Flavihumibacter rivuli IMCC34838

Genome GCF_018595685.2 (Bacteroidota); 1 of 2 orthologous groups present.

- AsnB, Asparagine synthetase B (glutamine-hydrolyzing) (COG0367; EC 6.3.5.4): KJS94_RS13930 (WP_214448088.1, 623 aa)
  L-aspartate + L-glutamine + ATP + H2O = L-asparagine + L-glutamate + AMP + diphosphate + H(+)
Not found in this genome: AsnA (COG2502)
